Murein Biosynthesis in Vulgatibacter incomptus DSM 27710
Subsystem of EMBL GEMs Vulgatibacter incomptus DSM 27710, a genome-scale metabolic model of Vulgatibacter incomptus DSM 27710. It holds 11 reactions and 6 genes.
The model file names no subsystems; reactions are grouped by the subsystem or pathway that their identifiers have in BiGG, VMH, KEGG or MetaCyc, so a group may be only a fragment of its pathway.

1. Murein D,D-carboxypeptidase (murein5p3p) (periplasm), EC 3.4.16.4
   H2O + Two linked disacharide pentapeptide and tripeptide murein units (uncrosslinked, middle of chain) => D-Alanine + Two linked disacharide tetrapeptide and tripeptide murein units (uncrosslinked, middle of chain)  (periplasm)
   Genes: WP_082343128.1

2. Murein polymerizing transglycosylase
   2 Undecaprenyl-diphospho-N-acetylmuramoyl-(N-acetylglucosamine)-L-ala-D-glu-meso-2,6-diaminopimeloyl-D-ala-D-ala [cytosol] => 2 H+ [cytosol] + 2 Undecaprenyl diphosphate [cytosol] + Two linked disacharide pentapeptide murein units (uncrosslinked, middle of chain) [periplasm]
   Genes: WP_050724920.1 or WP_050726118.1 or WP_082342993.1 or (WP_050724920.1 and WP_050726671.1)

3. Murein crosslinking transpeptidase 1A:(A2pm->D-ala) (periplasm)
   Two linked disacharide pentapeptide murein units (uncrosslinked, middle of chain) => D-Alanine + Two disacharide linked murein units, pentapeptide crosslinked tetrapeptide (A2pm->D-ala) (middle of chain)  (periplasm)
   Genes: WP_050725549.1

4. Murein D,D-carboxypeptidase (murein5px4p) (periplasm), EC 3.4.16.4
   H2O + Two disacharide linked murein units, pentapeptide crosslinked tetrapeptide (A2pm->D-ala) (middle of chain) => D-Alanine + Two disacharide linked murein units, tetrapeptide corsslinked tetrapeptide (A2pm->D-ala) (middle of chain)  (periplasm)
   Genes: WP_082343128.1

5. Murein crosslinking transpeptidase 1B:(A2pm->A2pm) (periplasm)
   Two linked disacharide pentapeptide murein units (uncrosslinked, middle of chain) => D-Alanyl-D-alanine + Two disacharide linked murein units, pentapeptide corsslinked tripeptide (A2pm->A2pm) (middle of chain)  (periplasm)
   Genes: WP_050725549.1

6. Murein L,D-carboxypeptidase (murein5px3p) (periplasm), EC 3.4.17.13
   H2O + Two disacharide linked murein units, pentapeptide corsslinked tripeptide (A2pm->A2pm) (middle of chain) => D-Alanyl-D-alanine + Two disacharide linked murein units, tripeptide crosslinked tripeptide (A2pm->A2pm) (middle of chain)  (periplasm)

7. Murein D,D-carboxypeptidase (murein5p5p) (periplasm), EC 3.4.16.4
   H2O + Two linked disacharide pentapeptide murein units (uncrosslinked, middle of chain) => D-Alanine + Two linked disacharide pentapeptide and tetrapeptide murein units (uncrosslinked, middle of chain)  (periplasm)
   Genes: WP_082343128.1

8. Murein D,D-carboxypeptidase (murein5p4p) (periplasm), EC 3.4.16.4
   H2O + Two linked disacharide pentapeptide and tetrapeptide murein units (uncrosslinked, middle of chain) => D-Alanine + Two linked disacharide tetrapeptide murein units (uncrosslinked, middle of chain)  (periplasm)
   Genes: WP_082343128.1

9. Murein polymerizing transglycosylase 2 (three linked units)
   Undecaprenyl-diphospho-N-acetylmuramoyl-(N-acetylglucosamine)-L-ala-D-glu-meso-2,6-diaminopimeloyl-D-ala-D-ala [cytosol] + Two linked disacharide pentapeptide murein units (uncrosslinked, middle of chain) [periplasm] => H+ [cytosol] + Undecaprenyl diphosphate [cytosol] + Three linked disacharide pentapeptide murein units (uncrosslinked, middle of chain) [periplasm]
   Genes: WP_050724920.1 or (WP_050724920.1 and WP_050726671.1)

10. Murein crosslinking transpeptidase 1A:(A2pm->D-ala) (periplasm)
   Three linked disacharide pentapeptide murein units (uncrosslinked, middle of chain) => 2 D-Alanine + Three disacharide linked murein units (pentapeptide crosslinked tetrapeptide (A2pm->D-ala) tetrapeptide corsslinked tetrapeptide (A2pm->D-ala)) (middle of chain)  (periplasm)
   Genes: WP_050725549.1

11. Murein D,D-carboxypeptidase (murein5px4px4p) (periplasm), EC 3.4.16.4
   H2O + Three disacharide linked murein units (pentapeptide crosslinked tetrapeptide (A2pm->D-ala) tetrapeptide corsslinked tetrapeptide (A2pm->D-ala)) (middle of chain) => D-Alanine + Three disacharide linked murein units (tetrapeptide crosslinked tetrapeptide (A2pm->D-ala) & tetrapeptide corsslinked tetrapeptide (A2pm->D-ala)) (middle of chain)  (periplasm)
   Genes: WP_082343128.1